A KEGG organism pathway
Organism: Peromyscus maniculatus bairdii (prairie deer mouse) (Eukaryotes > Animals > Mammals > Rodents)
Genes are placed on KEGG's reference pathway by orthology. The organism may not use every step.
Only part of this genome's gene assignments is listed here.

Interactions and regulation (reference wiring, genes placed by orthology):
- Key: -> activation, -| inhibition, => induced expression, =| repressed expression, --- binding, -+- dissociation, ..> indirect effect, -/- lost interaction, ... state change.
- L-Leucine -| Sesn2
- Sesn2 -| Mios group (Mios, Seh1l, Wdr24, Wdr59, Sec13)
- Mios group -| Depdc5/Nprl2/Nprl3
- Depdc5/Nprl2/Nprl3 -| Rraga/Rragb
- Rraga/Rragb --- Rragc/Rragd
- L-Arginine -| Castor1
- Castor1 -| Mios group
- Castor1 --- Castor2
- Slc7a5 --- Slc3a2
- AMP -> Prkaa1/Prkaa2
- Prkaa1/Prkaa2 -> the complex of Tsc1/Tsc2 + Tbc1d7 (phosphorylation)
- Prkaa1/Prkaa2 -| Mtor (phosphorylation)
- the complex of Tsc1/Tsc2 + Tbc1d7 -| Rheb
- Rheb -> Mtor
- Mtor --- Mlst8; Telo2; Rptor; Tti1
- Mtor -> Clip1; Lpin2/Lpin3/Lpin1; Rps6kb2/Rps6kb1 (phosphorylation)
- Mtor -| Ulk1/Ulk2; Eif4ebp1 (phosphorylation)
- Telo2 --- Tti1
- Rps6kb2/Rps6kb1 -> Eif4b; Rps6 (phosphorylation)
- the complex of Stk11 + Strada/Stradb + Cab39l/Cab39 -> Prkaa1/Prkaa2 (phosphorylation)
- Slc38a9 -> Lamtor1 group (Lamtor1, Lamtor2, Lamtor3, Lamtor4)
- Lamtor1 group -> the complex of Rraga/Rragb + Rragc/Rragd
- the complex of Rraga/Rragb + Rragc/Rragd -> Mtor
- Atp6v1a group (Atp6v1a, Atp6v1b2, Atp6v1b1, Atp6v1c1, Atp6v1c2, Atp6v1d, Atp6v1e1, Atp6v1e2, Atp6v1f, Atp6v1g3, Atp6v1g2, Atp6v1g1, Atp6v1h) -> Lamtor1 group
- Fnip1/Fnip2 -> the complex of Rraga/Rragb + Rragc/Rragd
- Skp2 -| Rraga/Rragb (ubiquitination)
- Rnf152 -| Rraga/Rragb (ubiquitination)
- Wnt1 group (Wnt1, Wnt2b, Wnt2, Wnt4, Wnt5b, Wnt5a, Wnt6, Wnt7b, Wnt9a, Wnt10a, Wnt10b, Wnt11, Wnt16) -> the complex of Fzd1 group (Fzd1, Fzd7, Fzd2, Fzd3, Fzd4, Fzd5, Fzd8, Fzd6, Fzd10, Fzd9) + Lrp6/Lrp5
- the complex of Fzd1 group + Lrp6/Lrp5 -> Dvl2/Dvl3/Dvl1
- Dvl2/Dvl3/Dvl1 -| Gsk3b
- Gsk3b -> the complex of Tsc1/Tsc2 + Tbc1d7 (phosphorylation)
- Fzd1 group --- Lrp6/Lrp5
- Ikbkb -| the complex of Tsc1/Tsc2 + Tbc1d7 (phosphorylation)
- Ddit4 -> the complex of Tsc1/Tsc2 + Tbc1d7
- Deptor -| Mtor
- Pten -| Phosphatidylinositol-3,4,5-trisphosphate (phosphorylation)
- Phosphatidylinositol-3,4,5-trisphosphate -> Pdpk1
- Pdpk1 -> Akt1/Akt2/Akt3 (phosphorylation)
- Akt1/Akt2/Akt3 -> Chuk
- Akt1/Akt2/Akt3 -| Akt1s1; the complex of Tsc1/Tsc2 + Tbc1d7 (phosphorylation)
- Akt1s1 -| Rptor; Mtor
- Chuk -> Mtor (phosphorylation)
- Mtor --- Rictor
- Mtor -> Rhoa; Prkca/Prkcb/Prkcg; Sgk1 (phosphorylation)
- Rictor --- Mapkap1; Prr5l/Prr5
- Igf1/Ins -> Igf1r/Insr
- Igf1r/Insr -> Grb2; Irs1
- Grb2 -> Sos2/Sos1
- Sos2/Sos1 -> Hras/Kras/Nras
- Hras/Kras/Nras -> Braf/Raf1
- Braf/Raf1 -> Map2k1/Map2k2 (phosphorylation)
- Map2k1/Map2k2 -> Mapk3/Mapk1 (phosphorylation)
- Mapk3/Mapk1 -> Rps6ka3 group (Rps6ka3, Rps6ka1, Rps6ka2, Rps6ka6) (phosphorylation)
- Mapk3/Mapk1 -| the complex of Tsc1/Tsc2 + Tbc1d7 (phosphorylation)
- Rps6ka3 group -| the complex of Tsc1/Tsc2 + Tbc1d7 (phosphorylation)
- Irs1 -> Pik3cb group (Pik3cb, Pik3ca, Pik3cd, Pik3r1, Pik3r2, Pik3r3) (phosphorylation)
- Pik3cb group -> Phosphatidylinositol-3,4,5-trisphosphate
- Pik3cb group -> Mtor (phosphorylation)
- Rps6kb2/Rps6kb1 -| Irs1 (phosphorylation)

Genes:
- Wnt2b (102915188): wingless-type MMTV integration site family, member 2 [K00182]
- Wnt2 (102923133): wingless-type MMTV integration site family, member 2 [K00182]
- Wnt4 (102921339): wingless-type MMTV integration site family, member 4 [K00408]
- Wnt5b (102910483): wingless-type MMTV integration site family, member 5 [K00444]
- Wnt5a (102924242): wingless-type MMTV integration site family, member 5 [K00444]
- Wnt6 (102911140): wingless-type MMTV integration site family, member 6 [K00445]
- Wnt7b (102906303): wingless-type MMTV integration site family, member 7 [K00572]
- Pik3cb (102906892): phosphatidylinositol-4,5-bisphosphate 3-kinase catalytic subunit alpha/beta/delta [K00922; EC 2.7.1.153]
- Pik3ca (102918619): phosphatidylinositol-4,5-bisphosphate 3-kinase catalytic subunit alpha/beta/delta [K00922; EC 2.7.1.153]
- Pik3cd (102928290): phosphatidylinositol-4,5-bisphosphate 3-kinase catalytic subunit alpha/beta/delta [K00922; EC 2.7.1.153]
- Wnt9a (102905780): protein Wnt-9a [K01064]
- Pten (102922854): phosphatidylinositol-3,4,5-trisphosphate 3-phosphatase and dual-specificity protein phosphatase PTEN [K01110; EC 3.1.3.16, 3.1.3.48, 3.1.3.67]
- Wnt10a (102908613): wingless-type MMTV integration site family, member 10 [K01357]
- Wnt10b (102913569): wingless-type MMTV integration site family, member 10 [K01357]
- Wnt11 (102904966): wingless-type MMTV integration site family, member 11 [K01384]
- Wnt16 (102904197): wingless-type MMTV integration site family, member 16 [K01558]
- Atp6v1h (102903164): V-type H+-transporting ATPase subunit H [K02144]
- Atp6v1a (102921414): V-type H+-transporting ATPase subunit A [K02145; EC 7.1.2.2]
- Atp6v1b2 (102909628): V-type H+-transporting ATPase subunit B [K02147]
- Atp6v1b1 (102916356): V-type H+-transporting ATPase subunit B [K02147]
- Atp6v1c1 (102913411): V-type H+-transporting ATPase subunit C [K02148]
- Atp6v1c2 (102927401): V-type H+-transporting ATPase subunit C [K02148]
- Atp6v1d (102916462): V-type H+-transporting ATPase subunit D [K02149]
- Atp6v1e1 (102913975): V-type H+-transporting ATPase subunit E [K02150]
- Atp6v1e2 (102924565): V-type H+-transporting ATPase subunit E [K02150]
- Atp6v1f (102924632): V-type H+-transporting ATPase subunit F [K02151]
- Atp6v1g3 (102907235): V-type H+-transporting ATPase subunit G [K02152]
- Atp6v1g2 (102917007): V-type H+-transporting ATPase subunit G [K02152]
- Atp6v1g1 (102925371): V-type H+-transporting ATPase subunit G [K02152]
- Fzd2 (102920464): frizzled 2 [K02235]
- Fzd3 (102908177): frizzled 3 [K02329]
- Dvl2 (102908620): segment polarity protein dishevelled [K02353]
- Dvl3 (102917355): segment polarity protein dishevelled [K02353]
- Dvl1 (102923258): segment polarity protein dishevelled [K02353]
- Fzd4 (102924477): (RefSeq) frizzled-4 [K02354]
- Fzd5 (102907810): frizzled 5/8 [K02375]
- Fzd8 (102912421): frizzled 5/8 [K02375]
- Fzd6 (102913716): frizzled 6 [K02376]
- Fzd1 (102907868): frizzled 1/7 [K02432]
- Fzd7 (102919245): frizzled 1/7 [K02432]
- Pik3r1 (102905601): phosphoinositide-3-kinase regulatory subunit alpha/beta/delta [K02649]
- Pik3r2 (102908587): phosphoinositide-3-kinase regulatory subunit alpha/beta/delta [K02649]
- Pik3r3 (102926430): phosphoinositide-3-kinase regulatory subunit alpha/beta/delta [K02649]
- Prkca (102912068): (RefSeq) protein kinase C alpha type isoform X1 [K02677; EC 2.7.11.13]
- Hras (102905357): GTPase HRas [K02833]
- Fzd10 (102918002): (RefSeq) frizzled-10 [K02842]
- Fzd9 (102926052): (RefSeq) frizzled-9 [K02842]
- Rps6 (102915138): small subunit ribosomal protein S6e [K02991]
- Lrp6 (102903289): low density lipoprotein receptor-related protein 5/6 [K03068]
- Lrp5 (102925269): low density lipoprotein receptor-related protein 5/6 [K03068]
- Gsk3b (102913056): (RefSeq) glycogen synthase kinase-3 beta isoform X5 [K03083; EC 2.7.11.26]
- Sos2 (102904772): son of sevenless [K03099]
- Sos1 (102907762): son of sevenless [K03099]
- Tnf (102917922): tumor necrosis factor superfamily, member 2 [K03156]
- Wnt1 (102913883): wingless-type MMTV integration site family, member 1 [K03209]
- Eif4b (102918074): translation initiation factor 4B [K03258]
- Skp2 (102905442): F-box and leucine-rich repeat protein 1 (S-phase kinase-associated protein 2) [K03875]
- Grb2 (102905749): growth factor receptor-bound protein 2 [K04364]
- Braf (102907686): (RefSeq) serine\/threonine-protein kinase B-raf isoform X10 [K04365; EC 2.7.11.1]
- Raf1 (102913391): (RefSeq) RAF proto-oncogene serine\/threonine-protein kinase [K04366; EC 2.7.11.1]
- Map2k1 (102908507): (RefSeq) dual specificity mitogen-activated protein kinase kinase 1 isoform X1 [K04368; EC 2.7.12.2]
- Map2k2 (102918665): (RefSeq) dual specificity mitogen-activated protein kinase kinase 2 isoform X2 [K04369; EC 2.7.12.2]
- Lamtor3 (102920266): ragulator complex protein LAMTOR3 [K04370]
- Mapk3 (102904106): (RefSeq) mitogen-activated protein kinase 3 [K04371; EC 2.7.11.24]
- Mapk1 (102918009): (RefSeq) mitogen-activated protein kinase 1 [K04371; EC 2.7.11.24]
- Rps6ka3 (102904189): (RefSeq) ribosomal protein S6 kinase alpha-3 isoform X2 [K04373; EC 2.7.11.1]
- Rps6ka1 (102909259): (RefSeq) ribosomal protein S6 kinase alpha-1 isoform X2 [K04373; EC 2.7.11.1]
- Rps6ka2 (102918449): (RefSeq) ribosomal protein S6 kinase alpha-2 isoform X1 [K04373; EC 2.7.11.1]
- Rps6ka6 (102918458): (RefSeq) ribosomal protein S6 kinase alpha-6 isoform X1 [K04373; EC 2.7.11.1]
- Akt1 (102913956): (RefSeq) RAC-alpha serine\/threonine-protein kinase [K04456; EC 2.7.11.1]
- Akt2 (102916483): (RefSeq) RAC-beta serine\/threonine-protein kinase isoform X1 [K04456; EC 2.7.11.1]
- Akt3 (102925608): (RefSeq) RAC-gamma serine\/threonine-protein kinase isoform X1 [K04456; EC 2.7.11.1]
- Chuk (102914771): (RefSeq) inhibitor of nuclear factor kappa-B kinase subunit alpha isoform X1 [K04467; EC 2.7.11.10]
- Rhoa (102921238): Ras homolog gene family, member A [K04513]
- Ins (102928305): insulin [K04526]
- Insr (102928259): (RefSeq) insulin receptor isoform X1 [K04527; EC 2.7.10.1]
- Rps6kb2 (102910356): (RefSeq) ribosomal protein S6 kinase beta-2 [K04688; EC 2.7.11.1]
- Rps6kb1 (102921049): (RefSeq) ribosomal protein S6 kinase beta-1 isoform X2 [K04688; EC 2.7.11.1]
- Igf1r (102917869): (RefSeq) insulin-like growth factor 1 receptor isoform X1 [K05087; EC 2.7.10.1]
- Igf1 (102916315): insulin-like growth factor 1 [K05459]
- Pdpk1 (102908871): (RefSeq) 3-phosphoinositide-dependent protein kinase 1 isoform X1 [K06276; EC 2.7.11.1]
- Slc3a2 (102925969): (RefSeq) amino acid transporter heavy chain SLC3A2 isoform X1 [K06519]
- Prkaa1 (102912964): (RefSeq) 5'-AMP-activated protein kinase catalytic subunit alpha-1 isoform X1 [K07198; EC 2.7.11.31]
- Prkaa2 (102917053): (RefSeq) 5'-AMP-activated protein kinase catalytic subunit alpha-2 isoform X1 [K07198; EC 2.7.11.31]
- Mtor (102909047): (RefSeq) serine\/threonine-protein kinase mTOR [K07203; EC 2.7.11.1]
- Rptor (102926849): regulatory associated protein of mTOR [K07204]
- Eif4ebp1 (102925229): eukaryotic translation initiation factor 4E binding protein 1 [K07205]
- Tsc1 (102926319): tuberous sclerosis 1 [K07206]
- Tsc2 (102926104): tuberous sclerosis 2 [K07207]
- Rheb (102921108): Ras homolog enriched in brain [K07208]
- Ikbkb (102911820): (RefSeq) inhibitor of nuclear factor kappa-B kinase subunit beta [K07209; EC 2.7.11.10]
- Stk11 (102907637): (RefSeq) serine\/threonine-protein kinase STK11 isoform X1 [K07298; EC 2.7.11.1]
- Kras (102914260): GTPase KRas [K07827]
- Nras (102928135): GTPase NRas [K07828]
- Mlst8 (102903601): target of rapamycin complex subunit LST8 [K08266]
- Rictor (102912966): rapamycin-insensitive companion of mTOR [K08267]
- Ulk2 (102903567): (RefSeq) serine\/threonine-protein kinase ULK2 [K08269; EC 2.7.11.1]
- Ddit4 (102913461): DNA-damage-inducible transcript 4 [K08270]
- Strada (102925631): (RefSeq) STE20-related kinase adapter protein alpha isoform X4 [K08271]
- Cab39l (102906951): calcium binding protein 39 [K08272]
- Cab39 (102918486): calcium binding protein 39 [K08272]
- Clip1 (102906966): (RefSeq) CAP-Gly domain-containing linker protein 1 isoform X5 [K10421]
- Telo2 (102925839): (RefSeq) telomere length regulation protein TEL2 homolog isoform X1 [K11137]
- Sgk1 (102925378): (RefSeq) serine\/threonine-protein kinase Sgk1 isoform X1 [K13302; EC 2.7.11.1]
- Slc7a5 (102918508): solute carrier family 7 (L-type amino acid transporter), member 5 [K13780]
- Sec13 (102925653): protein transport protein SEC13 [K14004]
- Seh1l (143266703): nucleoporin SEH1 [K14299]
- Slc38a9 (102917966): solute carrier family 38 (sodium-coupled neutral amino acid transporter), member 9 [K14995]
- Rnf152 (102925139): E3 ubiquitin-protein ligase RNF152 [K15705; EC 2.3.2.27]
- Lpin2 (102903465): phosphatidate phosphatase LPIN [K15728; EC 3.1.3.4]
- Lpin3 (102912072): phosphatidate phosphatase LPIN [K15728; EC 3.1.3.4]
- Lpin1 (102923486): phosphatidate phosphatase LPIN [K15728; EC 3.1.3.4]
- Irs1 (102910396): insulin receptor substrate 1 [K16172]
- Akt1s1 (102907564): proline-rich AKT1 substrate 1 [K16184]
- Rraga (102917013): Ras-related GTP-binding protein A/B [K16185]
- Rragb (102921213): Ras-related GTP-binding protein A/B [K16185]
- Rragc (102908758): Ras-related GTP-binding protein C/D [K16186]
- Rragd (102922847): Ras-related GTP-binding protein C/D [K16186]
- Stradb (102921713): (RefSeq) STE20-related kinase adapter protein beta [K17532]
- Prkcb (102903918): (RefSeq) protein kinase C beta type isoform X2 [K19662; EC 2.7.11.13]
- Prkcg (102916546): (RefSeq) protein kinase C gamma type isoform X1 [K19663; EC 2.7.11.13]
- Sesn2 (102923902): sestrin 2 [K20394]
- Tbc1d7 (102928665): TBC1 domain family member 7 [K20396]
- Lamtor1 (102912086): ragulator complex protein LAMTOR1 [K20397]
- Lamtor2 (102928101): ragulator complex protein LAMTOR2 [K20398]
- Lamtor4 (102921085): ragulator complex protein LAMTOR4 [K20399]
- Fnip1 (102926637): folliculin-interacting protein 1 [K20400]
- Fnip2 (102918685): folliculin-interacting protein 2 [K20401]
- Deptor (102922586): DEP domain-containing mTOR-interacting protein [K20402]
- Tti1 (102928242): (RefSeq) TELO2-interacting protein 1 homolog [K20403]
- Depdc5 (102928471): SEA/GATOR complex protein SEA1/DEPDC5 [K20404]
- Nprl2 (102906405): nitrogen permease regulator 2 [K20405]
- Nprl3 (102904651): nitrogen permease regulator 3 [K20406]
- Mios (102920862): SEA/GATOR complex protein SEA4/MIOS [K20407]
- Wdr24 (102920313): SEA/GATOR complex protein SEA2/WDR24 [K20408]
- Wdr59 (102927081): SEA/GATOR complex protein SEA3/WDR59 [K20409]
- Mapkap1 (102914253): target of rapamycin complex 2 subunit MAPKAP1/AVO1 [K20410]
- Prr5l (102907353): proline-rich protein 5 [K20411]
- Prr5 (102927324): proline-rich protein 5 [K20411]
- Ulk1 (102926323): (RefSeq) serine\/threonine-protein kinase ULK1 isoform X1 [K21357; EC 2.7.11.1]
- Castor1 (102914082): cytosolic arginine sensor for mTORC1 subunit 1 [K23080]
- Castor2 (102904600): cytosolic arginine sensor for mTORC1 subunit 2 [K23081]

This pathway is mTOR signaling pathway - Peromyscus maniculatus bairdii (prairie deer mouse).
KEGG pathway pmav04150
Class: Environmental Information Processing > Signal transduction
